Response to iron deficiency

Organism: Cucumis melo
Source: Plant Reactome R-CML-9025714

Inferred computationally, by protein orthology, from the curated rice pathway; names of forms and residue numbers follow that pathway's proteins.

Parent pathway: Inorganic nutrients metabolism
Sub-pathways:
- Mugineic acid biosynthesis (followed by: Iron uptake and transport in root vascular system)
- Iron uptake and transport in root vascular system

Members (sub-pathways included) (14): LOC103484506, LOC103489895, LOC103492113, LOC103494174, LOC103494189, LOC103494275, LOC103496061, LOC103504113, MELO3C005783.2, MELO3C010349.2, MELO3C011809.2, MELO3C021848.2, MELO3C023606.2, MELO3C027083.2